Pathway: Styrene degradation - Pelagibacterium nitratireducens
KEGG pathway pnf00643
Organism: Pelagibacterium nitratireducens (Prokaryotes > Bacteria > Alphaproteobacteria > Pelagibacterium)
Genes are placed on KEGG's reference pathway by orthology. The organism may not use every step.
Only part of this genome's gene assignments is listed here.
Class: Metabolism > Xenobiotics biodegradation and metabolism

Reactions
  Acrylic acid => Propenoyl-CoA. Acetyl-CoA + Acrylic acid <=> Acetate + Propenoyl-CoA (R05509, EC 2.8.3.12). Catalysed by glutaconate CoA-transferase, subunit A: V6617_15230; glutaconate CoA-transferase, subunit B: V6617_15235.
